# Exopolysaccharide biosynthesis - Cucurbita pepo subsp. pepo (vegetable marrow)
KEGG pathway cpep00543
Organism: Cucurbita pepo subsp. pepo (vegetable marrow) (Eukaryotes > Plants > Eudicots > Cucumber family)
Genes are placed on KEGG's reference pathway by orthology. The organism may not use every step.
Class: Metabolism > Glycan biosynthesis and metabolism

Extracellular polysaccharides or exopolysaccharides (EPS) are diverse macromolecules synthesized by microorganisms and secreted into the surrounding environment. Major parts of biofilms for bacterial communities are formed by exopolysaccharides, such as colonic acid, alginate, Psl polysaccharide, poly-N-acetyl-glucosamine and vibrio polysaccharide. Other examples of EPSs include amylovoran and stewartan in plant-pathogenic bacteria, as well as industrially used xanthan.

Genes
  111782295: serine acetyltransferase 2-like [K00640; EC 2.3.1.30]
  111789105: serine acetyltransferase 1, chloroplastic-like [K00640; EC 2.3.1.30]
  111797012: serine acetyltransferase 1, chloroplastic-like [K00640; EC 2.3.1.30]
  SERAT1;1 (111799275): serine acetyltransferase 5 [K00640; EC 2.3.1.30]
